Protein glycosylation in Holdemania filiformis

Class: Protein modification. Proteins placed by automatic annotation (unreviewed entries).

Other members. Genes: DWY25_13570 (A0A412FS06)
